Glycine, serine and threonine metabolism - Roseimaritima multifibrata
KEGG pathway rml00260
Organism: Roseimaritima multifibrata (Prokaryotes > Bacteria > Planctomycetota > Roseimaritima)
The steps and any description are KEGG's general ones. This genome's genes are matched to them by orthology.
Class: Metabolism > Amino acid metabolism

Serine is derived from 3-phospho-D-glycerate, an intermediate of glycolysis, and glycine is derived from serine. Threonine is an essential amino acid, which animals cannot synthesize. In bacteria and plants, threonine is derived from aspartate.

Serine biosynthesis, glycerate-3P => serine (module M00020, complete in this genome):
Step 1: 3-Phospho-D-glycerate <=> 3-Phosphonooxypyruvate. 3-Phospho-D-glycerate + NAD+ <=> 3-Phosphonooxypyruvate + NADH + H+ (R01513, EC 1.1.1.95). Catalysed by D-3-phosphoglycerate dehydrogenase / 2-oxoglutarate reductase: serA (FF011L_45770).
Step 2: 3-Phosphonooxypyruvate <=> O-Phospho-L-serine. O-Phospho-L-serine + 2-Oxoglutarate <=> 3-Phosphonooxypyruvate + L-Glutamate (R04173, EC 2.6.1.52). Catalysed by phosphoserine aminotransferase: serC (FF011L_45760).
Step 3: O-Phospho-L-serine => L-Serine. O-Phospho-L-serine + H2O <=> L-Serine + Orthophosphate (R00582, EC 3.1.3.3). Catalysed by phosphoserine phosphatase: serB (FF011L_25120).

Glycine cleavage system (module M00621, complete in this genome):
Step 1: Glycine + Lipoylprotein <=> [Protein]-S8-aminomethyldihydrolipoyllysine + CO2 (R03425, EC 1.4.4.2). Catalysed by glycine cleavage system P protein (glycine dehydrogenase) subunit 1: gcvPA (FF011L_50830); glycine cleavage system P protein (glycine dehydrogenase) subunit 2: gcvPB (FF011L_50840).
Step 2: [Protein]-S8-aminomethyldihydrolipoyllysine + Tetrahydrofolate <=> Dihydrolipoylprotein + 5,10-Methylenetetrahydrofolate + Ammonia (R04125, EC 2.1.2.10). Catalysed by glycine cleavage system T protein (aminomethyltransferase): gcvT (FF011L_50810).
Step 3: Dihydrolipoylprotein => Lipoylprotein. Dihydrolipoylprotein + NAD+ <=> Lipoylprotein + NADH + H+ (R03815, EC 1.8.1.4). Catalysed by dihydrolipoyl dehydrogenase: lpdA (FF011L_36060), lpd (FF011L_52670).
Step 4: From the substrate of step 2: Glycine + Tetrahydrofolate => Ammonia + 5,10-Methylenetetrahydrofolate. Glycine + Tetrahydrofolate + NAD+ <=> 5,10-Methylenetetrahydrofolate + Ammonia + CO2 + NADH + H+ (R01221, EC 1.4.1.27). Catalysed by glycine cleavage system P protein (glycine dehydrogenase) subunit 1: gcvPA; glycine cleavage system P protein (glycine dehydrogenase) subunit 2: gcvPB; dihydrolipoyl dehydrogenase: lpdA, lpd; glycine cleavage system T protein (aminomethyltransferase): gcvT; glycine cleavage system H protein: gcvH_2 (FF011L_50820), gcvH_1 (FF011L_24150).

Threonine biosynthesis, aspartate => homoserine => threonine (module M00018, partly present):
Step 1: L-Aspartate => 4-Phospho-L-aspartate. ATP + L-Aspartate <=> ADP + 4-Phospho-L-aspartate (R00480, EC 2.7.2.4). Catalysed by aspartate kinase: lysC (FF011L_38390).
Step 2: 4-Phospho-L-aspartate => L-Aspartate 4-semialdehyde. L-Aspartate 4-semialdehyde + Orthophosphate + NADP+ <=> 4-Phospho-L-aspartate + NADPH + H+ (R02291, EC 1.2.1.11). Catalysed by aspartate-semialdehyde dehydrogenase: asd (FF011L_46450).
Step 3: L-Aspartate 4-semialdehyde <=> L-Homoserine. L-Homoserine + NAD+ <=> L-Aspartate 4-semialdehyde + NADH + H+ (R01773, EC 1.1.1.3). Catalysed by homoserine dehydrogenase: hom (FF011L_16340). Alternatively: L-Homoserine + NADP+ <=> L-Aspartate 4-semialdehyde + NADPH + H+ (R01775, EC 1.1.1.3). Catalysed by homoserine dehydrogenase: hom.
Step 4: L-Homoserine => O-Phospho-L-homoserine. Reaction R01771. No gene is listed for this step.
Step 5: O-Phospho-L-homoserine => L-Threonine. O-Phospho-L-homoserine + H2O <=> L-Threonine + Orthophosphate (R01466, EC 4.2.3.1). Catalysed by threonine synthase: thrC (FF011L_40320).

Further reactions:
* Glycine <=> L-Serine. 5,10-Methylenetetrahydrofolate + Glycine + H2O <=> Tetrahydrofolate + L-Serine (R00945, EC 2.1.2.1). Catalysed by glycine hydroxymethyltransferase: glyA (FF011L_00080).
* L-Serine => Pyruvate. L-Serine <=> Pyruvate + Ammonia (R00220, EC 4.3.1.17, 4.3.1.19). Catalysed by L-serine dehydratase: sdaA (FF011L_22730); threonine dehydratase: tdcB (FF011L_07080), ilvA (FF011L_07890).
* N(alpha)-Acetyl-L-2,4-diaminobutyrate => L-2,4-Diaminobutanoate. N(alpha)-Acetyl-L-2,4-diaminobutyrate + H2O <=> L-2,4-Diaminobutanoate + Acetate (R09801, EC 3.5.1.125). Catalysed by N2-acetyl-L-2,4-diaminobutanoate deacetylase: FF011L_02920.
* L-2,4-Diaminobutanoate => 1,3-Diaminopropane. L-2,4-Diaminobutanoate <=> 1,3-Diaminopropane + CO2 (R07650, EC 4.1.1.86). Catalysed by L-2,4-diaminobutyrate decarboxylase: ddc_1 (FF011L_23570).
* (2S,3S)-2-Acetamido-3-hydroxy-4-aminobutyrate => 4-Amino-L-allothreonine. (2S,3S)-2-Acetamido-3-hydroxy-4-aminobutyrate + H2O <=> 4-Amino-L-allothreonine + Acetate (R13639, EC 3.5.1.125). Catalysed by N2-acetyl-L-2,4-diaminobutanoate deacetylase: FF011L_02920.
* L-Threonine <=> Glycine. L-Threonine <=> Glycine + Acetaldehyde (R00751, EC 4.1.2.48). Catalysed by threonine aldolase: ltaA (FF011L_25400).
* Glycine <=> L-2-Amino-3-oxobutanoic acid. Acetyl-CoA + Glycine <=> CoA + L-2-Amino-3-oxobutanoic acid (R00371, EC 2.3.1.29). Catalysed by glycine C-acetyltransferase: kbl (FF011L_20870).
* Glycine <=> L-Allothreonine. L-Allothreonine <=> Glycine + Acetaldehyde (R06171, EC 4.1.2.48). Catalysed by threonine aldolase: ltaA.
* L-Threonine => 2-Oxobutanoate. L-Threonine <=> 2-Oxobutanoate + Ammonia (R00996, EC 4.3.1.19). Catalysed by threonine dehydratase: tdcB, ilvA.
* L-Threonine => L-2-Amino-3-oxobutanoic acid. L-Threonine + NAD+ <=> L-2-Amino-3-oxobutanoic acid + NADH + H+ (R01465, EC 1.1.1.103). Catalysed by threonine 3-dehydrogenase: tdh (FF011L_20880).
* L-Serine => Phosphatidylserine. CDP-diacylglycerol + L-Serine <=> CMP + Phosphatidylserine (R01800, EC 2.7.8.8). Catalysed by CDP-diacylglycerol---serine O-phosphatidyltransferase: FF011L_23590.
* L-Serine => L-Tryptophan. L-Serine + Indoleglycerol phosphate <=> L-Tryptophan + D-Glyceraldehyde 3-phosphate + H2O (R02722, EC 4.2.1.20). Catalysed by tryptophan synthase alpha chain: trpA (FF011L_41350); tryptophan synthase beta chain: trpB (FF011L_51010).
* D-Glycerate => 2-Phospho-D-glycerate. D-Glycerate + ATP <=> 2-Phospho-D-glycerate + ADP (R08572, EC 2.7.1.165). Catalysed by glycerate 2-kinase: ttuD (FF011L_19670).
* 2-Phospho-D-glycerate <=> 3-Phospho-D-glycerate (R01518, EC 5.4.2.11, 5.4.2.12). Catalysed by 2,3-bisphosphoglycerate-dependent phosphoglycerate mutase: pspB (FF011L_30810); 2,3-bisphosphoglycerate-independent phosphoglycerate mutase: FF011L_38380, FF011L_31070.

Modules complete in this genome:
* Serine biosynthesis, glycerate-3P => serine (M00020)
* Glycine cleavage system (M00621)
